One subsystem of EMBL GEMs Oceanobacillus sojae SK 2, a genome-scale metabolic model of Oceanobacillus sojae SK 2: 5 reactions and 3 genes.
The model file names no subsystems; reactions are grouped by the subsystem or pathway that their identifiers have in BiGG, VMH, KEGG or MetaCyc, so a group may be only a fragment of its pathway.

1. Acyl Carrier Protein Synthase, EC 3.6.1.-
   CoA + H2O => 2 H+ + Pantetheine 4'-phosphate + Adenosine 3',5'-bisphosphate  (cytosol)
   Genes: WP_077602399.1

2. Hydroxymethylpyrimidine kinase (CTP)
   4-Amino-5-hydroxymethyl-2-methylpyrimidine + CTP => 4-Amino-2-methyl-5-phosphomethylpyrimidine + CDP + H+  (cytosol)
   Genes: WP_077604543.1

3. Hydroxymethylpyrimidine kinase (UTP)
   4-Amino-5-hydroxymethyl-2-methylpyrimidine + UTP => 4-Amino-2-methyl-5-phosphomethylpyrimidine + H+ + UDP  (cytosol)
   Genes: WP_077604543.1

4. Hydroxymethylpyrimidine kinase (GTP)
   4-Amino-5-hydroxymethyl-2-methylpyrimidine + GTP => 4-Amino-2-methyl-5-phosphomethylpyrimidine + GDP + H+  (cytosol)
   Genes: WP_077604543.1

5. Phosphopantothenate-cysteine ligase, EC 6.3.2.5
   D-4'-Phosphopantothenate + CTP + L-Cysteine => N-((R)-4-Phosphopantothenoyl)-L-cysteine + CDP + H+ + Phosphate  (cytosol)
   Genes: WP_077601119.1

Genes: WP_077602399.1, WP_077604543.1, WP_077601119.1

Subsystem: Vitamins and Cofactor Biosynthesis